One subsystem of AGORA2 Spiroplasma culicicola AES 1, a genome-scale metabolic model of Spiroplasma culicicola AES 1, version 2.01: 4 reactions and 2 genes.

- dCMP + Water + proton ⇌ dUMP + Ammonium in the cytosol. DCMP Deaminase (EC 3.5.4.12), encoded by SCULI_RS03890.
- Deoxycytidine + Water + proton → Deoxyuridine + Ammonium in the cytosol. Deoxycytidine Deaminase (EC 3.5.4.5), encoded by SCULI_RS03730.
- CMP + Water → Cytidine + hydrogenphosphate in the cytosol. 5-Nucleotidase (CMP) (EC 3.1.3.5, 3.1.3.91), no gene assigned.
- Cytidine + Water + proton → Ammonium + Uridine in the cytosol. Cytidine Deaminase (EC 3.5.4.5), encoded by SCULI_RS03730.

Subsystem: Pyrimidine catabolism